# RNA processing > pre-mRNA splicing > spliceosome-associated non-snRNP MOS4-associated complex (MAC)

Organism: Coffea canephora
Source: MapMan bin assignment (PLAZA 5.0)

RNA processing > pre-mRNA splicing > spliceosome-associated non-snRNP MOS4-associated complex (MAC) > core components (4):
- Cc02_g08900
- Cc02_g37840
- Cc03_g06250
- Cc04_g06640

RNA processing > pre-mRNA splicing > spliceosome-associated non-snRNP MOS4-associated complex (MAC) > associated components (15):
Cc08_g15760, Cc11_g05680, Cc06_g20940, Cc07_g17380, Cc04_g13510, Cc02_g29160, Cc02_g12290, Cc01_g02120, Cc06_g10290, Cc00_g31710, Cc04_g13460, Cc09_g09870, Cc02_g23110, Cc09_g04360, Cc01_g07870

RNA processing > pre-mRNA splicing > spliceosome-associated non-snRNP MOS4-associated complex (MAC) > recruitment to spliceosome (1):
- Cc07_g19480

Identifier: 16.2.5
Parent bin: RNA processing > pre-mRNA splicing
Child terms with annotated genes: RNA processing > pre-mRNA splicing > spliceosome-associated non-snRNP MOS4-associated complex (MAC) > core components (4); RNA processing > pre-mRNA splicing > spliceosome-associated non-snRNP MOS4-associated complex (MAC) > associated components (15); RNA processing > pre-mRNA splicing > spliceosome-associated non-snRNP MOS4-associated complex (MAC) > recruitment to spliceosome (1)
